A KEGG organism pathway
Organism: Maritalea myrionectae (Prokaryotes > Bacteria > Alphaproteobacteria > Maritalea)
Genes are placed on KEGG's reference pathway by orthology. The organism may not use every step.

## Interactions and regulation (reference wiring, genes placed by orthology)
- Key: -> activation, -| inhibition, => induced expression, =| repressed expression, --- binding, -+- dissociation, ..> indirect effect, -/- lost interaction, ... state change.
- beta-Lactam antibiotics -| MXMO3_01993 [mrcA]/MXMO3_02636 [mrcA]/MXMO3_00175 [mrcA]; MXMO3_01418 [ftsI]; MXMO3_02204 [tolC]
- beta-Lactam antibiotics -> MXMO3_00740 [oppA] group (MXMO3_00740 [oppA], MXMO3_02880 [oppA], MXMO3_03200 [oppA], MXMO3_00741 [oppB], MXMO3_02876 [oppB], MXMO3_00742 [oppC], MXMO3_02877 [oppC], MXMO3_02878 [oppD], MXMO3_00743 [oppF], MXMO3_02879 [oppF]) (indirect effect)
- MXMO3_00740 [oppA] group -> MXMO3_01499 [nagZ] (indirect effect)
- MXMO3_01499 [nagZ] -| MXMO3_03712 [blaI] (indirect effect)

## Genes
- MXMO3_01499: beta-N-acetylhexosaminidase [K01207; EC 3.2.1.52]
- MXMO3_00740: putative deoxycholate-binding periplasmic protein [K15580]
- MXMO3_02880: oligopeptide-binding protein OppA [K15580]
- MXMO3_03200: putative deoxycholate-binding periplasmic protein [K15580]
- MXMO3_00741: oligopeptide transport system permease protein [K15581]
- MXMO3_02876: oligopeptide transport system permease protein OppB [K15581]
- MXMO3_00742: oligopeptide transport system permease protein [K15582]
- MXMO3_02877: dipeptide transport system permease protein DppC [K15582]
- MXMO3_02878: putative D,D-dipeptide transport ATP-binding protein DdpD [K15583]
- MXMO3_00743: oligopeptide transport ATP-binding protein OppD [K10823]
- MXMO3_02879: glutathione import ATP-binding protein GsiA [K10823]
- MXMO3_03712: methicillin resistance regulatory protein MecI [K02171]
- MXMO3_02204: outer membrane efflux protein BepC [K12340]
- MXMO3_01993: penicillin-binding protein 1A [K05366; EC 2.4.99.28, 3.4.16.4]
- MXMO3_02636: penicillin-binding protein 1A [K05366; EC 2.4.99.28, 3.4.16.4]
- MXMO3_00175: monofunctional biosynthetic peptidoglycan transglycosylase [K05366; EC 2.4.99.28, 3.4.16.4]
- MXMO3_01418: peptidoglycan synthase FtsI [K03587; EC 3.4.16.4]

Name of this pathway: beta-Lactam resistance - Maritalea myrionectae
KEGG pathway mmyr01501
Class: Human Diseases > Drug resistance: antimicrobial
